Fatty acid biosynthesis in Fusarium tjaetaba

Class: Lipid metabolism. Proteins placed by automatic annotation (unreviewed entries).

Member: very-long-chain (3R)-3-hydroxyacyl-CoA dehydratase (EC 4.2.1.134). Genes: FTJAE_8590 (A0A8H5R9P5), FTJAE_6899 (A0A8H5RIQ9)
  a very-long-chain (3R)-3-hydroxyacyl-CoA = a very-long-chain (2E)-enoyl-CoA + H2O [RHEA:45812]
Member: very-long-chain 3-oxoacyl-CoA reductase (EC 1.1.1.330). Genes: FTJAE_1027 (A0A8H5S9G2)
  a very-long-chain (3R)-3-hydroxyacyl-CoA + NADP(+) = a very-long-chain 3-oxoacyl-CoA + NADPH + H(+) [RHEA:48680]
